MapMan bin: Lipid metabolism > glycerolipid biosynthesis > phosphatidate > endoplasmic reticulum phosphatidate biosynthesis > glycerol-3-phosphate acyltransferase (GPAT4-8)
Species: Daucus carota
Database: MapMan bin assignment (PLAZA 5.0)
Identifier: 5.2.1.2.2
Parent bin: Lipid metabolism > glycerolipid biosynthesis > phosphatidate > endoplasmic reticulum phosphatidate biosynthesis

Genes assigned to this bin (8):
DCAR_031071 DCAR_013970 DCAR_018720 DCAR_024029 DCAR_007121 DCAR_007447 DCAR_011721 DCAR_026580
